trans, trans-farnesyl diphosphate biosynthesis

Organism: Ricinus communis
Source: CastorbeanCyc enzyme list, placed on PMN pathways by enzyme name (computationally predicted pathway/genome database)

Identifier: PWY-5123
Synonyms: FPP biosynthesis
Pathway class: All-Trans-Farnesyl-PP-Biosynthesis
Part of: superpathway of geranylgeranyldiphosphate biosynthesis I (via mevalonate); superpathway of geranylgeranyl diphosphate biosynthesis II (via MEP)
Linked pathways: prenyl diphosphate -> methylerythritol phosphate pathway I
Evidence in the reference record: experimental

Summary (from the reference record of this pathway):
General Information: Farnesyl pyrophosphate (FPP) is a crucial compound involved in the biosynthesis of a variety of terpenoids including sesquiterpenoids and sterols. Moreover, FPP is also used in posttranslational modifications of proteins (farnesylation) which is believed to act as a membrane attachment device. The biosynthesis of FPP is largely thought to occur in the cytosol where sesquiterpenoids and sterols are produced. This cytosolic FPP is synthesized from the condensation of DMAPP (dimethylallyl pyrophosphate) and two molecules of IPP (isopentenyl pyrophosphate) originating from the mevalonate pathway I [PMID 16179482, 11289612]. However, FPP is also found in other plant organelles (plastids and mitochondria [PMID 14630967, 16179482]) where IPP and DMAPP may also originate from the methylerythritol phosphate pathway I instead of the mevalonate pathway. The synthesis of FPP is the result of two head-to-tail condensation reactions: first GPP (geranyl pyrophosphate) is formed from the condensation of DMAPP and IPP; another IPP molecule is then added to form FPP.

Reaction steps:
1. prenyl diphosphate <=> 3-methylbut-3-en-1-yl diphosphate (EC 5.3.3.2; IPPISOM-RXN)
   enzyme: isopentenyl-diphosphate Delta-isomerase, encoded by 29929.T000086, 30131.T000052
2. prenyl diphosphate + 3-methylbut-3-en-1-yl diphosphate => geranyl diphosphate + diphosphate (EC 2.5.1.1; GPPSYN-RXN)
   enzyme: geranyl diphosphate synthase, encoded by 29358.T000001, 29759.T000009
3. geranyl diphosphate + 3-methylbut-3-en-1-yl diphosphate => (2E,6E)-farnesyl diphosphate + diphosphate (EC 2.5.1.10; FPPSYN-RXN)
   enzyme: farnesyl diphosphate synthase, encoded by 29358.T000001, 29629.T000085
   follows step 1

Genes (5): 29929.T000086, 30131.T000052, 29358.T000001, 29759.T000009, 29629.T000085
